Organism: Globodera pallida. Proteins placed by automatic annotation (unreviewed entries).

Member: tyrosine--tRNA ligase (EC 6.1.1.1). Genes: A0A183C7Z2
  tRNA(Tyr) + L-tyrosine + ATP = L-tyrosyl-tRNA(Tyr) + AMP + diphosphate + H(+) [RHEA:10220]

Pathway: tetrahydrobiopterin biosynthesis (cofactor biosynthesis) in Globodera pallida.
